S-adenosyl-L-methionine cycle

Organism: Citrullus lanatus
Source: Plant Reactome R-CLA-1119501; GO: L-methionine cycle (GO:0033353)

Inferred computationally, by protein orthology, from the curated rice pathway; names of forms and residue numbers follow that pathway's proteins.

Parent pathway: Amino acid metabolism

Steps in order:

Step 1: 5-methyltetrahydropteroyltriglutamate--homocysteine S-methyltransferase
LHCYS + 5-methyltetrahydropteroyltri-L-glutamate → L-Met + tetrahydropteroyltri-L-glutamate
Takes place in: cytosol
Enzyme or catalyst: Homologues of 5-methyltetrahydropteroyltriglutamate--homocysteine methyltransferase (LOC_OS12G42876.1), 5-methyltetrahydropteroyltriglutamate-homocysteine S-methyltransferase activity (EC 2.1.1.14)
Where:
  LHCYS = L-homocysteine
  5-methyltetrahydropteroyltri-L-glutamate = 5-methyltetrahydropteroyltri-L-glutamic acid
  L-Met = L-methionine zwitterion
  tetrahydropteroyltri-L-glutamate = tetrahydropteroyltri-L-glutamic acid
  Homologues of 5-methyltetrahydropteroyltriglutamate--homocysteine methyltransferase (LOC_OS12G42876.1) = any of Cla017148, Cla002903, Cla011095
Follows, from another pathway: cystathionine beta-lyase (in Methionine biosynthesis II)
Followed by: step 2

Step 2: Methionine adenosyltransferase
L-Met + ATP + H2O → AdoMet + Pi + PPi
Takes place in: cytosol
Enzyme or catalyst: S-adenosylmethionine synthetases, methionine adenosyltransferase activity (EC 2.5.1.6)
Where:
  AdoMet = S-adenosyl-L-methionine zwitterion
  S-adenosylmethionine synthetases = any of Homologues of S-adenosylmethionine synthetase (LOC_OS05G04510.1), Cla018320
  Homologues of S-adenosylmethionine synthetase (LOC_OS05G04510.1) = any of Cla017324, Cla015190
Leads on, in another pathway, to: 1-aminocyclopropane-1-carboxylate synthase (in Methionine salvage pathway)

Members (6): Cla002903, Cla011095, Cla015190, Cla017148, Cla017324, Cla018320